Organism: Aedes albopictus. Proteins placed by automatic annotation (unreviewed entries).

Member: glycine hydroxymethyltransferase (EC 2.1.2.1). Genes: A0A023EST6, A0A023EV48, A0A023EWI8
  (6R)-5,10-methylene-5,6,7,8-tetrahydrofolate + glycine + H2O = (6S)-5,6,7,8-tetrahydrofolate + L-serine [RHEA:15481]

Pathway: tetrahydrofolate interconversion (one-carbon metabolism) in Aedes albopictus.
